Organism: Rattus norvegicus (translated from human by orthology)

Regulation collected from pathway and interaction resources:
1. Plk1 activates [this gene product] [HPRD, PhosphoSite, REACH, RLIMS-P, SIGNOR, Sparser, iPTMnet; PMID 20577264, 22852086, 23948487, 27330107, 28415805, 30862113]
2. Tp53 (Cellular tumor antigen p53) activates [this gene product] [SPIKE, Wang; PMID 10974554, 12750368]
3. A6HC66 regulates transcription of [this gene product] [HTRIdb; PMID 19828020]
4. Binding partners, no direction known: Tp53 [KEGG]

Target: A6HTF6
Identifier: A6HTF6